L-tyrosine biosynthesis in Pectobacterium carotovorum subsp. carotovorum PC1

Class: Amino-acid biosynthesis. Proteins placed by automatic annotation (unreviewed entries).

Sub-pathway: (4-hydroxyphenyl)pyruvate from prephenate (NAD(+) route)
Step 1 of 1: prephenate dehydrogenase (EC 1.3.1.12); chorismate mutase (EC 5.4.99.5). Genes: PC1_3147 (C6DC76)
  prephenate + NAD(+) = 3-(4-hydroxyphenyl)pyruvate + CO2 + NADH [RHEA:13869]
  chorismate = prephenate [RHEA:13897]
